Organism: Oryza brachyantha
Source: MapMan bin assignment (PLAZA 5.0)

Galactose oxidase (1):
OB03G21360

O-acetyltransferase (1):
OB12G12860

Beta-galactosidase (10):
LOC102712407 OB01G28150 OB03G21180 LOC102700997 LOC102706591 LOC102718907 OB01G28220 LOC102706537 LOC102700340 LOC102711762

Alpha-L-arabinofuranosidase activities (15):
LOC102702615 LOC102706257 LOC102710190 LOC102715290 LOC102716034 LOC102716270 LOC102716549 LOC102720723 OB0046G10010 OB01G22190 OB04G33750 OB11G11580 OB11G17800 OB11G26930 OB12G11910

Glycosyltransferase (2):
LOC102719635 OB05G31310

MapMan bin: Cell wall organisation > pectin > rhamnogalacturonan I > modification and degradation
Identifier: 21.3.2.2
Parent bin: Cell wall organisation > pectin > rhamnogalacturonan I
Child terms with annotated genes: Cell wall organisation > pectin > rhamnogalacturonan I > modification and degradation > rhamnogalacturonan-I galactose oxidase (RUBY) (1); Cell wall organisation > pectin > rhamnogalacturonan I > modification and degradation > rhamnogalacturonan-I O-acetyltransferase (TBL) (1); Cell wall organisation > pectin > rhamnogalacturonan I > modification and degradation > beta-galactosidase (BGAL) (10); Cell wall organisation > pectin > rhamnogalacturonan I > modification and degradation > alpha-L-arabinofuranosidase activities (15); Cell wall organisation > pectin > rhamnogalacturonan I > modification and degradation > glycosyltransferase (MUCI70) (2)
